L-phenylalanine biosynthesis in Adhaeretor mobilis

Class: Amino-acid biosynthesis. Proteins placed by automatic annotation (unreviewed entries).

Sub-pathway: phenylpyruvate from prephenate
Step 1 of 1: prephenate dehydratase (EC 4.2.1.51). Genes: pheA (HG15A2_21800, A0A517MVI9)
  prephenate + H(+) = 3-phenylpyruvate + CO2 + H2O [RHEA:21648]
